Organism: Erwinia billingiae Eb661. Proteins placed by automatic annotation (unreviewed entries).

Sub-pathway: malonyl-CoA from acetyl-CoA
Step 1 of 1: biotin carboxylase (EC 6.3.4.14). Genes: accC (EbC_40790, D8MXQ3)
  N(6)-biotinyl-L-lysyl-[protein] + hydrogencarbonate + ATP = N(6)-carboxybiotinyl-L-lysyl-[protein] + ADP + phosphate + H(+) [RHEA:13501]
Step 1 of 1: acetyl-CoA carboxytransferase (EC 2.1.3.15). Genes: accA (EbC_08260, D8MNF0), accD (EbC_31090, D8MUY3)
  N(6)-carboxybiotinyl-L-lysyl-[protein] + acetyl-CoA = N(6)-biotinyl-L-lysyl-[protein] + malonyl-CoA [RHEA:54728]

Pathway: malonyl-CoA biosynthesis (lipid metabolism) in Erwinia billingiae Eb661.
